Lysosome - Gallaecimonas kandeliae
KEGG pathway gkn04142
Organism: Gallaecimonas kandeliae (Prokaryotes > Bacteria > Enterobacteria > Gallaecimonas)
Genes are placed on KEGG's reference pathway by orthology. The organism may not use every step.
Class: Cellular Processes > Transport and catabolism

Genes
- PVT67_06615: TMEM175 family protein [K24915]
- PVT67_02590: family 20 glycosylhydrolase [K12373; EC 3.2.1.52]
